Organism: Beta vulgaris subsp. vulgaris
Source: MapMan bin assignment (MapMan store resource 534)

Genes assigned to this bin (1):
- bv6_149210_oyrw

MapMan bin: Vesicle trafficking > multi-pathway trafficking regulation > clathrin coated vesicle (CCV) machinery > AP-1 trans-Golgi network cargo adaptor complex > large subunit gamma (AP1G)
Identifier: 22.5.1.2.1
Parent bin: Vesicle trafficking > multi-pathway trafficking regulation > clathrin coated vesicle (CCV) machinery > AP-1 trans-Golgi network cargo adaptor complex
